NAD(+) biosynthesis in Alteromonas confluentis

Class: Cofactor biosynthesis. Proteins placed by automatic annotation (unreviewed entries).

Sub-pathway: iminoaspartate from L-aspartate (oxidase route)
Step 1 of 1: L-aspartate oxidase (EC 1.4.3.16). Genes: BFC18_17580 (A0A1E7Z7N3)
  L-aspartate + O2 = iminosuccinate + H2O2 [RHEA:25876]

Sub-pathway: nicotinate D-ribonucleotide from nicotinate
Step 1 of 1: nicotinate phosphoribosyltransferase (EC 6.3.4.21). Genes: pncB (BFC18_15615, A0A1E7Z8Z9)
  5-phospho-alpha-D-ribose 1-diphosphate + nicotinate + ATP + H2O = nicotinate beta-D-ribonucleotide + ADP + phosphate + diphosphate [RHEA:36163]

Sub-pathway: deamido-NAD(+) from nicotinate D-ribonucleotide
Step 1 of 1: nicotinate-nucleotide adenylyltransferase (EC 2.7.7.18). Genes: BFC18_15605 (A0A1E7Z8Y2)
  nicotinate beta-D-ribonucleotide + ATP + H(+) = deamido-NAD(+) + diphosphate [RHEA:22860]

Sub-pathway: NAD(+) from deamido-NAD(+) (L-Gln route)
Step 1 of 1: NAD(+) synthase (glutamine-hydrolyzing) (EC 6.3.5.1). Genes: nadE (BFC18_15620, A0A1E7Z902)
  deamido-NAD(+) + L-glutamine + ATP + H2O = L-glutamate + AMP + diphosphate + NAD(+) + H(+) [RHEA:24384]

Sub-pathway: quinolinate from iminoaspartate
Step 1 of 1: quinolinate synthase (EC 2.5.1.72). Genes: nadA (BFC18_18630, A0A1E7Z7Q6)
  iminosuccinate + dihydroxyacetone phosphate = quinolinate + phosphate + 2 H2O + H(+) [RHEA:25888]

Not placed at a step:
Other members. Genes: BFC18_09370 (A0A1E7ZD26)
